Organism: Aquabacterium lacunae. Proteins placed by automatic annotation (unreviewed entries).

Sub-pathway: IMP from 5-formamido-1-(5-phospho-D-ribosyl)imidazole-4-carboxamide
Step 1 of 1: IMP cyclohydrolase (EC 3.5.4.10); phosphoribosylaminoimidazolecarboxamide formyltransferase (EC 2.1.2.3). Genes: purH (EYS42_09020, A0A4Q9GYR7)
  IMP + H2O = 5-formamido-1-(5-phospho-D-ribosyl)imidazole-4-carboxamide [RHEA:18445]
  (6R)-10-formyltetrahydrofolate + 5-amino-1-(5-phospho-beta-D-ribosyl)imidazole-4-carboxamide = 5-formamido-1-(5-phospho-D-ribosyl)imidazole-4-carboxamide + (6S)-5,6,7,8-tetrahydrofolate [RHEA:22192]

Sub-pathway: N(1)-(5-phospho-D-ribosyl)glycinamide from 5-phospho-alpha-D-ribose 1-diphosphate
Step 1 of 2: amidophosphoribosyltransferase (EC 2.4.2.14). Genes: purF (EYS42_06760, A0A4Q9H0N6)
  5-phospho-beta-D-ribosylamine + L-glutamate + diphosphate = 5-phospho-alpha-D-ribose 1-diphosphate + L-glutamine + H2O [RHEA:14905]
Step 2 of 2: phosphoribosylamine--glycine ligase (EC 6.3.4.13). Genes: purD (EYS42_01710, A0A4Q9H3Q8)
  5-phospho-beta-D-ribosylamine + glycine + ATP = N(1)-(5-phospho-beta-D-ribosyl)glycinamide + ADP + phosphate + H(+) [RHEA:17453]

Sub-pathway: N(2)-formyl-N(1)-(5-phospho-D-ribosyl)glycinamide from N(1)-(5-phospho-D-ribosyl)glycinamide (10-formyl THF route)
Step 1 of 1: phosphoribosylglycinamide formyltransferase 1 (EC 2.1.2.2). Genes: purN (EYS42_10335, A0A4Q9H2G6)
  N(1)-(5-phospho-beta-D-ribosyl)glycinamide + (6R)-10-formyltetrahydrofolate = N(2)-formyl-N(1)-(5-phospho-beta-D-ribosyl)glycinamide + (6S)-5,6,7,8-tetrahydrofolate + H(+) [RHEA:15053]

Sub-pathway: N(2)-formyl-N(1)-(5-phospho-D-ribosyl)glycinamide from N(1)-(5-phospho-D-ribosyl)glycinamide (formate route)
Step 1 of 1: phosphoribosylglycinamide formyltransferase 2 (EC 6.3.1.21). Genes: purT (EYS42_08635, A0A4Q9H0P6)
  N(1)-(5-phospho-beta-D-ribosyl)glycinamide + formate + ATP = N(2)-formyl-N(1)-(5-phospho-beta-D-ribosyl)glycinamide + ADP + phosphate + H(+) [RHEA:24829]

Sub-pathway: 5-amino-1-(5-phospho-D-ribosyl)imidazole from N(2)-formyl-N(1)-(5-phospho-D-ribosyl)glycinamide
Step 1 of 2: phosphoribosylformylglycinamidine synthase (EC 6.3.5.3). Genes: purL (EYS42_04055, A0A4Q9H3G1)
  N(2)-formyl-N(1)-(5-phospho-beta-D-ribosyl)glycinamide + L-glutamine + ATP + H2O = 2-formamido-N(1)-(5-O-phospho-beta-D-ribosyl)acetamidine + L-glutamate + ADP + phosphate + H(+) [RHEA:17129]
Step 2 of 2: phosphoribosylformylglycinamidine cyclo-ligase (EC 6.3.3.1). Genes: EYS42_02810 (A0A4Q9H2D0)
  2-formamido-N(1)-(5-O-phospho-beta-D-ribosyl)acetamidine + ATP = 5-amino-1-(5-phospho-beta-D-ribosyl)imidazole + ADP + phosphate + H(+) [RHEA:23032]

Sub-pathway: 5-amino-1-(5-phospho-D-ribosyl)imidazole-4-carboxylate from 5-amino-1-(5-phospho-D-ribosyl)imidazole (N5-CAIR route)
Step 1 of 2: 5-(carboxyamino)imidazole ribonucleotide synthase (EC 6.3.4.18). Genes: purK (EYS42_09655, A0A4Q9H157)
  5-amino-1-(5-phospho-beta-D-ribosyl)imidazole + hydrogencarbonate + ATP = 5-carboxyamino-1-(5-phospho-D-ribosyl)imidazole + ADP + phosphate + 2 H(+) [RHEA:19317]
Step 2 of 2: 5-(carboxyamino)imidazole ribonucleotide mutase (EC 5.4.99.18). Genes: purE (EYS42_09660, A0A4Q9H4H2)
  5-carboxyamino-1-(5-phospho-D-ribosyl)imidazole + H(+) = 5-amino-1-(5-phospho-D-ribosyl)imidazole-4-carboxylate [RHEA:13193]

Sub-pathway: 5-amino-1-(5-phospho-D-ribosyl)imidazole-4-carboxamide from 5-amino-1-(5-phospho-D-ribosyl)imidazole-4-carboxylate
Step 1 of 2: phosphoribosylaminoimidazolesuccinocarboxamide synthase (EC 6.3.2.6). Genes: purC (EYS42_09730, A0A4Q9H4E0)
  5-amino-1-(5-phospho-D-ribosyl)imidazole-4-carboxylate + L-aspartate + ATP = (2S)-2-[5-amino-1-(5-phospho-beta-D-ribosyl)imidazole-4-carboxamido]succinate + ADP + phosphate + 2 H(+) [RHEA:22628]
Step 2 of 2: adenylosuccinate lyase (EC 4.3.2.2). Genes: EYS42_08570 (A0A4Q9GZ67)
  N(6)-(1,2-dicarboxyethyl)-AMP = fumarate + AMP [RHEA:16853]
  (2S)-2-[5-amino-1-(5-phospho-beta-D-ribosyl)imidazole-4-carboxamido]succinate = 5-amino-1-(5-phospho-beta-D-ribosyl)imidazole-4-carboxamide + fumarate [RHEA:23920]

Sub-pathway: formate from 10-formyl-5,6,7,8-tetrahydrofolate
Step 1 of 1: formyltetrahydrofolate deformylase (EC 3.5.1.10). Genes: purU (EYS42_12040, A0A4V2JFL2)
  (6R)-10-formyltetrahydrofolate + H2O = (6S)-5,6,7,8-tetrahydrofolate + formate + H(+) [RHEA:19833]

Pathway: IMP biosynthesis via de novo pathway (purine metabolism) in Aquabacterium lacunae.
